Lipopolysaccharide biosynthesis in Luteimonas viscosa

Class: Bacterial outer membrane biogenesis. Proteins placed by automatic annotation (unreviewed entries).

Member: 3-deoxy-8-phosphooctulonate synthase (EC 2.5.1.55). Genes: kdsA (FZO89_02470, A0A5D4XKK3)
  D-arabinose 5-phosphate + phosphoenolpyruvate + H2O = 3-deoxy-alpha-D-manno-2-octulosonate-8-phosphate + phosphate [RHEA:14053]
Member: Kdo2-lipid IVA acyltransferase (EC 2.3.1.241). Genes: lpxL (FZO89_06250, A0A5D4XPL7)
  an alpha-Kdo-(2->4)-alpha-Kdo-(2->6)-lipid IVA + a fatty acyl-[ACP] = an alpha-Kdo-(2->4)-alpha-Kdo-(2->6)-(acyl)-lipid IVA + holo-[ACP] [RHEA:69396]
